A KEGG organism pathway
Organism: Planctopirus ephydatiae (Prokaryotes > Bacteria > Planctomycetota > Planctopirus)
Derived from the reference map by orthology, which does not show that the pathway is active here.

[Reactions]
  1D-myo-Inositol 1,3,4-trisphosphate => D-myo-Inositol 3,4-bisphosphate. 1D-myo-Inositol 1,3,4-trisphosphate + H2O <=> D-myo-Inositol 3,4-bisphosphate + Orthophosphate (R03427, EC 3.1.3.57). Catalysed by 3'(2'), 5'-bisphosphate nucleotidase / inositol polyphosphate 1-phosphatase: suhB_1 (Spb1_00090).
  1D-myo-Inositol 3-phosphate => myo-Inositol. 1D-myo-Inositol 3-phosphate + H2O <=> myo-Inositol + Orthophosphate (R01187, EC 3.1.3.25). Catalysed by myo-inositol-1(or 4)-monophosphatase: suhB_2 (Spb1_26650).
  Inositol 1-phosphate => myo-Inositol. Inositol 1-phosphate + H2O <=> myo-Inositol + Orthophosphate (R01185, EC 3.1.3.25). Catalysed by myo-inositol-1(or 4)-monophosphatase: suhB_2.
  Glycerone phosphate => D-Glyceraldehyde 3-phosphate. D-Glyceraldehyde 3-phosphate <=> Glycerone phosphate (R01015, EC 5.3.1.1). Catalysed by triosephosphate isomerase (TIM): Spb1_28690.
  1D-myo-Inositol 1,4-bisphosphate => myo-Inositol 4-phosphate. 1D-myo-Inositol 1,4-bisphosphate + H2O <=> myo-Inositol 4-phosphate + Orthophosphate (R03393, EC 3.1.3.57). Catalysed by 3'(2'), 5'-bisphosphate nucleotidase / inositol polyphosphate 1-phosphatase: suhB_1.
  myo-Inositol 4-phosphate => myo-Inositol. myo-Inositol 4-phosphate + H2O <=> myo-Inositol + Orthophosphate (R01186, EC 3.1.3.25). Catalysed by myo-inositol-1(or 4)-monophosphatase: suhB_2.
  D-Glucose 6-phosphate <=> 1D-myo-Inositol 3-phosphate (R07324, EC 5.5.1.4). Catalysed by myo-inositol-1-phosphate synthase: Spb1_26420.

[Compounds on the reference map, across all species]
Acetyl-CoA; D-Glucose 6-phosphate; Glycerone phosphate; D-Glyceraldehyde 3-phosphate; myo-Inositol; D-Glucuronate; 3-Oxopropanoate; D-Tagaturonate; 1,2-Diacyl-sn-glycerol; 2,4,6/3,5-Pentahydroxycyclohexanone; Inositol 1-phosphate; 1-Phosphatidyl-D-myo-inositol; Phytic acid; 1D-myo-Inositol 1,4-bisphosphate; 1D-myo-Inositol 1,3,4-trisphosphate; D-myo-Inositol 1,4,5-trisphosphate; 1D-myo-Inositol 1,3,4,5-tetrakisphosphate; 1-Phosphatidyl-1D-myo-inositol 4-phosphate; 1D-myo-Inositol 1,3,4,5,6-pentakisphosphate; myo-Inositol 4-phosphate; D-Bornesitol; L-Bornesitol; 1D-myo-Inositol 3-phosphate; D-myo-Inositol 1,3-bisphosphate; D-myo-Inositol 3,4-bisphosphate; 3D-3,5/4-Trihydroxycyclohexane-1,2-dione; 1D-myo-Inositol 1,3,4,6-tetrakisphosphate; 1D-myo-Inositol 3,4,5,6-tetrakisphosphate; 1-Phosphatidyl-1D-myo-inositol 3-phosphate; D-myo-Inositol 1,2,4,5,6-pentakisphosphate; Inositol 1,2,3,5,6-pentakisphosphate; 1-Phosphatidyl-D-myo-inositol 4,5-bisphosphate; Phosphatidylinositol-3,4,5-trisphosphate; scyllo-Inositol; 2-Deoxy-5-keto-D-gluconic acid; 2-Deoxy-5-keto-D-gluconic acid 6-phosphate; 1-Phosphatidyl-1D-myo-inositol 3,4-bisphosphate; 1D-myo-Inositol 1,4,5,6-tetrakisphosphate; 1-Phosphatidyl-1D-myo-inositol 3,5-bisphosphate; 1-Phosphatidyl-1D-myo-inositol 5-phosphate; 5-Deoxy-D-glucuronate; CDP-1L-myo-inositol; Bis(1L-myo-inositol)-3,1'-phosphate 1-phosphate; 1D-chiro-Inositol; 1-Keto-D-chiro-inositol; 3-Dehydro-scyllo-inosose; 5-Dehydro-L-gluconate

The pathway described above: Inositol phosphate metabolism - Planctopirus ephydatiae
KEGG pathway peh00562
Class: Metabolism > Carbohydrate metabolism

[Related pathways]
  Glycolysis / Gluconeogenesis; Citrate cycle (TCA cycle); Pentose and glucuronate interconversions; Glycerophospholipid metabolism
